L-methionine biosynthesis via de novo pathway in Candidatus Enterovibrio altilux

Class: Amino-acid biosynthesis. Proteins placed by automatic annotation (unreviewed entries).

Sub-pathway: L-homoserine from L-aspartate
Step 1 of 3: aspartate kinase (EC 2.7.2.4); homoserine dehydrogenase (EC 1.1.1.3). Genes: BTN50_1297 (A0A291B9X6)
  L-aspartate + ATP = 4-phospho-L-aspartate + ADP [RHEA:23776]
  L-homoserine + NAD(+) = L-aspartate 4-semialdehyde + NADH + H(+) [RHEA:15757]
  L-homoserine + NADP(+) = L-aspartate 4-semialdehyde + NADPH + H(+) [RHEA:15761]
Step 2 of 3: aspartate-semialdehyde dehydrogenase (EC 1.2.1.11). Genes: asd (BTN50_0580, A0A291B7Z2)
  L-aspartate 4-semialdehyde + phosphate + NADP(+) = 4-phospho-L-aspartate + NADPH + H(+) [RHEA:24284]
